Disease: reactive arthritis
Species: Mus musculus
Database: Rat Genome Database disease ontology annotations
Description: An arthritis that is an autoimmune disease which develops due to an infection located elsewhere in the body.
Identifier: DOID:6196
Synonyms: Fiessinger Leroy Reiter syndrome; post-bacterial arthropathy; postdysenteric arthropathy; Post Infectious Arthritis; Postinfectious Arthritis; Reiter's Disease
Parent terms: is a autoimmune disease of musculoskeletal system; is a spondyloarthropathy; is a primary immunodeficiency disease; is a septic arthritis
Evidence codes: ISO sequence orthology

Genes annotated directly (6):
- Cyp1a1 (cytochrome P450, family 1, subfamily a, polypeptide 1): ISO PMID:14687717
- H2-M2 (histocompatibility 2, M region locus 2): ISO PMID:10648455
- H2-Q4 (histocompatibility 2, Q region locus 4): ISO PMID:8154628
- Sod2 (superoxide dismutase 2, mitochondrial): ISO PMID:14687717
- Tap1 (transporter 1, ATP-binding cassette, sub-family B (MDR/TAP)): ISO PMID:7748224
- Tap2 (transporter 2, ATP-binding cassette, sub-family B (MDR/TAP)): ISO PMID:7748224
